L-histidine degradation into L-glutamate in Paracoccus thiocyanatus

Class: Amino-acid degradation. Proteins placed by automatic annotation (unreviewed entries).

Sub-pathway: N-formimidoyl-L-glutamate from L-histidine
Step 1 of 3: histidine ammonia-lyase (EC 4.3.1.3). Genes: hutH (DIE28_11900, A0A3D8PAU0)
  L-histidine = trans-urocanate + NH4(+) [RHEA:21232]
Step 2 of 3: urocanate hydratase (EC 4.2.1.49). Genes: hutU (DIE28_11920, A0A3D8P9K3)
  4-imidazolone-5-propanoate = trans-urocanate + H2O [RHEA:13101]
Step 3 of 3: imidazolonepropionase (EC 3.5.2.7). Genes: hutI (DIE28_11895, A0A3D8PBV2)
  4-imidazolone-5-propanoate + H2O = N-formimidoyl-L-glutamate [RHEA:23660]
